NAD(+) biosynthesis in Kitasatospora acidiphila

Class: Cofactor biosynthesis. Proteins placed by automatic annotation (unreviewed entries).

Sub-pathway: iminoaspartate from L-aspartate (oxidase route)
Step 1 of 1: L-aspartate oxidase (EC 1.4.3.16); nicotinate-nucleotide diphosphorylase (carboxylating) (EC 2.4.2.19). Genes: E6W39_24825 (A0A540W762)
  L-aspartate + O2 = iminosuccinate + H2O2 [RHEA:25876]
  nicotinate beta-D-ribonucleotide + CO2 + diphosphate = quinolinate + 5-phospho-alpha-D-ribose 1-diphosphate + 2 H(+) [RHEA:12733]

Sub-pathway: nicotinate D-ribonucleotide from nicotinate
Step 1 of 1: nicotinate phosphoribosyltransferase (EC 6.3.4.21). Genes: E6W39_27170 (A0A540W8J0)
  5-phospho-alpha-D-ribose 1-diphosphate + nicotinate + ATP + H2O = nicotinate beta-D-ribonucleotide + ADP + phosphate + diphosphate [RHEA:36163]

Sub-pathway: deamido-NAD(+) from nicotinate D-ribonucleotide
Step 1 of 1: nicotinate-nucleotide adenylyltransferase (EC 2.7.7.18). Genes: nadD (E6W39_28340, A0A540WF27)
  nicotinate beta-D-ribonucleotide + ATP + H(+) = deamido-NAD(+) + diphosphate [RHEA:22860]

Sub-pathway: NAD(+) from deamido-NAD(+) (L-Gln route)
Step 1 of 1: NAD(+) synthase (glutamine-hydrolyzing) (EC 6.3.5.1). Genes: nadE (E6W39_30100, A0A540W9K4)
  deamido-NAD(+) + L-glutamine + ATP + H2O = L-glutamate + AMP + diphosphate + NAD(+) + H(+) [RHEA:24384]

Sub-pathway: quinolinate from L-kynurenine
Step 2 of 3: kynureninase (EC 3.7.1.3). Genes: kynU (E6W39_29735, A0A540WFB8)
  L-kynurenine + H2O = anthranilate + L-alanine + H(+) [RHEA:16813]
  3-hydroxy-L-kynurenine + H2O = 3-hydroxyanthranilate + L-alanine + H(+) [RHEA:25143]

Sub-pathway: quinolinate from iminoaspartate
Step 1 of 1: quinolinate synthase (EC 2.5.1.72). Genes: nadA (E6W39_30315, A0A540WF62)
  iminosuccinate + dihydroxyacetone phosphate = quinolinate + phosphate + 2 H2O + H(+) [RHEA:25888]
